Organism: Photorhabdus namnaonensis. Proteins placed by automatic annotation (unreviewed entries).

Sub-pathway: UMP from uridine
Step 1 of 1: uridine/cytidine kinase (EC 2.7.1.48). Genes: udk (Phpb_03338, A0A1B8YEV8)
  uridine + ATP = UMP + ADP + H(+) [RHEA:16825]
  cytidine + ATP = CMP + ADP + H(+) [RHEA:24674]

Sub-pathway: uracil from uridine (phosphorylase route)
Step 1 of 1: uridine phosphorylase (EC 2.4.2.3); pyrimidine-nucleoside phosphorylase (EC 2.4.2.2). Genes: udp (Phpb_04469, A0A1B8YBX6)
  uridine + phosphate = alpha-D-ribose 1-phosphate + uracil [RHEA:24388]

Sub-pathway: UMP from uracil
Step 1 of 1: uracil phosphoribosyltransferase (EC 2.4.2.9). Genes: upp (Phpb_03420, A0A1B8YDX6)
  UMP + diphosphate = 5-phospho-alpha-D-ribose 1-diphosphate + uracil [RHEA:13017]

Pathway: UMP biosynthesis via salvage pathway (pyrimidine metabolism) in Photorhabdus namnaonensis.
